Receptor: wac
Organism: Xenopus tropicalis
Protein name: WW domain-containing adapter protein with coiled-coil

Ligands in cell-cell communication lists:
- XB5798883: listed by ConnectomeDB2025; inferred from the human pair; PMID 10917521, 19018092
- crp: listed by ConnectomeDB2025; inferred from the human pair; PMID 33790888